UDP-alpha-D-xylose biosynthesis in Psilocybe cyanescens

Class: Nucleotide-sugar biosynthesis. Proteins placed by automatic annotation (unreviewed entries).

Sub-pathway: UDP-alpha-D-xylose from UDP-alpha-D-glucuronate
Step 1 of 1: UDP-glucuronate decarboxylase (EC 4.1.1.35). Genes: CVT25_003425 (A0A409WLV1)
  UDP-alpha-D-glucuronate + H(+) = UDP-alpha-D-xylose + CO2 [RHEA:23916]
